IRF2BP2
Organism: Homo sapiens

Predicted complexes listed under this subunit:
IRF2BP2, IRF2BPL [hu.MAP3]
VGLL4, IRF2BP2, IRF2BPL [hu.MAP]
IRF2BP2, IRF2BPL, PDLIM7 [hu.MAP]
IRF2, IRF2BP2, IRF2BP1, IRF2BPL [hu.MAP3]
VGLL4, IRF2BP2, IRF2BP1, IRF2BPL [hu.MAP2]